RNA biosynthesis > RNA polymerase II-dependent transcription > transcription co-activation > TFIId complex > component TAF7
Acer truncatum, MapMan bin assignment (PLAZA 5.0)

Identifier: 15.3.4.2.5
Parent bin: RNA biosynthesis > RNA polymerase II-dependent transcription > transcription co-activation > TFIId complex

Genes assigned to this bin (2):
- Atru.chr1.3614
- Atru.chr7.1077
